Organism: Glycine max
Source: MapMan bin assignment (PLAZA 5.0)

Genes assigned to this bin (4):
Glyma.09G202401, LOC100778955, LOC100790313, LOC100819497

MapMan bin: External stimuli response > symbiont > solute transport > lipid transporter (STR)
Identifier: 26.10.4.1
Parent bin: External stimuli response > symbiont > solute transport
